One subsystem of EMBL GEMs Salinibacter ruber DSM 13855 DSM 13855 M31, a genome-scale metabolic model of Salinibacter ruber DSM 13855 DSM 13855 M31: 53 reactions and 2 genes.
The model file names no subsystems; reactions are grouped by the subsystem or pathway that their identifiers have in BiGG, VMH, KEGG or MetaCyc, so a group may be only a fragment of its pathway.

- Acetate [extracellular space] <=> Acetate [periplasm]. Acetate transport via diffusion (extracellular to periplasm), encoded by YP_444492.1 or YP_446342.1.
- L-Asparagine [extracellular space] <=> L-Asparagine [periplasm]. L-asparagine transport via diffusion (extracellular to periplasm), no gene assigned.
- Arsenite [extracellular space] <=> Arsenite [periplasm]. Arsenite transport via diffusion (extracellular to periplasm), no gene assigned.
- Butanesulfonate [extracellular space] <=> Butanesulfonate [periplasm]. Butanesulfonate transport via diffusion (extracellular to periplasm), encoded by YP_444492.1 or YP_446342.1.
- Butyrate (n-C4:0) [extracellular space] <=> Butyrate (n-C4:0) [periplasm]. Butyrate transport via diffusion (extracellular to periplasm), encoded by YP_444492.1 or YP_446342.1.
- Calcium [extracellular space] <=> Calcium [periplasm]. Calcium (Ca+2) transport via diffusion (extracellular to periplasm) (EC 3.6.3.8), encoded by YP_444492.1 or YP_446342.1.
- Cadmium [extracellular space] <=> Cadmium [periplasm]. Cadmium (Cd+2) transport via diffusion (extracellular to periplasm), encoded by YP_444492.1 or YP_446342.1.
- Chloride [extracellular space] <=> Chloride [periplasm]. Chloride (Cl-1) transport via diffusion (extracellular to periplasm), encoded by YP_444492.1 or YP_446342.1.
- CO2 [extracellular space] <=> CO2 [periplasm]. CO2 transport via diffusion (extracellular to periplasm), encoded by YP_444492.1 or YP_446342.1.
- Co2+ [extracellular space] <=> Co2+ [periplasm]. Cobalt (Co+2) transport via diffusion (extracellular to periplasm), encoded by YP_444492.1 or YP_446342.1.
- Cu2+ [extracellular space] <=> Cu2+ [periplasm]. Copper (Cu+2) transport via diffusion (extracellular to periplasm), encoded by YP_444492.1 or YP_446342.1.
- Hydrogen cyanide [extracellular space] <=> Hydrogen cyanide [periplasm]. Cyanide transport via diffusion (extracellular to periplasm), no gene assigned.
- D-Alanine [extracellular space] <=> D-Alanine [periplasm]. D-Alanine transport via diffusion (extracellular to periplasm), no gene assigned.
- Ethanesulfonate [extracellular space] <=> Ethanesulfonate [periplasm]. Ethanesulfonate transport via diffusion (extracellular to periplasm), encoded by YP_444492.1 or YP_446342.1.
- Ethanol [extracellular space] <=> Ethanol [periplasm]. Ethanol transport via diffusion (extracellular to periplasm), encoded by YP_444492.1 or YP_446342.1.
- Fe2+ [extracellular space] <=> Fe2+ [periplasm]. Iron (II) transport via diffusion (extracellular to periplasm), encoded by YP_444492.1 or YP_446342.1.
- Formate [extracellular space] <=> Formate [periplasm]. Formate transport via diffusion (extracellular to periplasm), encoded by YP_444492.1 or YP_446342.1.
- D-Fructose [extracellular space] <=> D-Fructose [periplasm]. D-fructose transport via diffusion (extracellular to periplasm), no gene assigned.
- D-Glucose 1-phosphate [extracellular space] <=> D-Glucose 1-phosphate [periplasm]. D-glucose 1-phosphate transport via diffusion, no gene assigned.
- Alpha-D-Galactose 1-phosphate [extracellular space] <=> Alpha-D-Galactose 1-phosphate [periplasm]. D-galactose 1-phosphate transport via diffusion (extracellular to periplasm), no gene assigned.
- D-Glucuronate [extracellular space] <=> D-Glucuronate [periplasm]. D-glucuronat transport via diffusion (extracellular to periplasm), encoded by YP_444492.1 or YP_446342.1.
- L-Glutamine [extracellular space] <=> L-Glutamine [periplasm]. L-glutamine transport via diffusion (extracellular to periplasm), no gene assigned.
- Glycerol [extracellular space] <=> Glycerol [periplasm]. Glycerol transport via diffusion (extracellular to periplasm), encoded by YP_444492.1 or YP_446342.1.
- Reduced glutathione [extracellular space] <=> Reduced glutathione [periplasm]. Glutathione transport via diffusion (extracellular to periplasm), no gene assigned.
- H2O [extracellular space] <=> H2O [periplasm]. H2O transport via diffusion (extracellular to periplasm), encoded by YP_444492.1 or YP_446342.1 (can also be spontaneous).
- H2 [extracellular space] <=> H2 [periplasm]. Hydrogen transport via diffusion (extracellular to periplasm), encoded by YP_444492.1 or YP_446342.1.
- H+ [extracellular space] <=> H+ [periplasm]. Proton transport via diffusion (extracellular to periplasm), encoded by YP_444492.1 or YP_446342.1.
- L-Isoleucine [extracellular space] <=> L-Isoleucine [periplasm]. L-isoleucine transport via diffusion (extracellular to periplasm), encoded by YP_444492.1 or YP_446342.1.
- Myo-Inositol [extracellular space] <=> Myo-Inositol [periplasm]. Inositol transport via diffusion (extracellular to periplasm), no gene assigned.
- Isethionic acid [extracellular space] <=> Isethionic acid [periplasm]. Isethionate transport via diffusion (extracellular to periplasm), encoded by YP_444492.1 or YP_446342.1.
- Potassium [extracellular space] <=> Potassium [periplasm]. Potassium transport via diffusion (extracellular to periplasm), encoded by YP_444492.1 or YP_446342.1.
- Lactose [extracellular space] <=> Lactose [periplasm]. Lactose transport via diffusion (extracellular to periplasm), no gene assigned.
- L-Leucine [extracellular space] <=> L-Leucine [periplasm]. L-leucine transport via diffusion (extracellular to periplasm), encoded by YP_444492.1 or YP_446342.1.
- Methanol [extracellular space] <=> Methanol [periplasm]. Methanol transport via diffusion (extracellular to periplasm), encoded by YP_444492.1 or YP_446342.1.
- Magnesium [extracellular space] <=> Magnesium [periplasm]. Magnesium (Mg+2) transport via diffusion (extracellular to periplasm), encoded by YP_444492.1 or YP_446342.1.
- Mn2+ [extracellular space] <=> Mn2+ [periplasm]. Manganese (Mn+2) transport via diffusion (extracellular to periplasm), encoded by YP_444492.1 or YP_446342.1.
- Methanesulfonate [extracellular space] <=> Methanesulfonate [periplasm]. Methanesulfonate transport via diffusion (extracellular to periplasm), encoded by YP_444492.1 or YP_446342.1.
- Sodium [extracellular space] <=> Sodium [periplasm]. Sodium transport via diffusion (extracellular to periplasm), encoded by YP_444492.1 or YP_446342.1.
- Ammonium [extracellular space] <=> Ammonium [periplasm]. Ammonia transport via diffusion (extracellular to periplasm), encoded by YP_444492.1 or YP_446342.1 (can also be spontaneous).
- Nickel [extracellular space] <=> Nickel [periplasm]. Nickel transport via diffusion (extracellular to periplasm), encoded by YP_444492.1 or YP_446342.1.
- Nitrite [extracellular space] <=> Nitrite [periplasm]. Nitrite transport via diffusion (extracellular to periplasm), encoded by YP_444492.1 or YP_446342.1.
- Nitrate [extracellular space] <=> Nitrate [periplasm]. Nitrate transport via diffusion (extracellular to periplasm), encoded by YP_444492.1 or YP_446342.1.
- Phosphate [extracellular space] <=> Phosphate [periplasm]. Phosphate transport via diffusion (extracellular to periplasm), encoded by YP_444492.1 or YP_446342.1.
- Propionate (n-C3:0) [extracellular space] <=> Propionate (n-C3:0) [periplasm]. Propionate transport via diffusion, encoded by YP_444492.1 or YP_446342.1.
- Pyruvate [extracellular space] <=> Pyruvate [periplasm]. Pyruvate transport via diffusion (extracellular to periplasm), encoded by YP_444492.1 or YP_446342.1.
- Sulfite [extracellular space] <=> Sulfite [periplasm]. Sulfite transport via diffusion (extracellular to periplasm), encoded by YP_444492.1 or YP_446342.1.
- Sulfate [extracellular space] <=> Sulfate [periplasm]. Sulfate transport via diffusion (extracellular to periplasm), encoded by YP_444492.1 or YP_446342.1.
- Sulfoacetate [extracellular space] <=> Sulfoacetate [periplasm]. Sulfoaceate transport via diffusion (extracellular to periplasm), encoded by YP_444492.1 or YP_446342.1.
- Taurine [extracellular space] <=> Taurine [periplasm]. Taurine transport via diffusion (extracellular to periplasm), encoded by YP_444492.1 or YP_446342.1.
- Thiocyanate [extracellular space] <=> Thiocyanate [periplasm]. Thiocyanate transport via diffusion (extracellular to periplasm), no gene assigned.
- Thiosulfate [extracellular space] <=> Thiosulfate [periplasm]. Thiosulfate transport via diffusion (extracellular to periplasm), encoded by YP_444492.1 or YP_446342.1.
- L-Valine [extracellular space] <=> L-Valine [periplasm]. L-valine transport via diffusion (extracellular to periplasm), encoded by YP_444492.1 or YP_446342.1.
- Zinc [extracellular space] <=> Zinc [periplasm]. Zinc (Zn+2) transport via diffusion (extracellular to periplasm), encoded by YP_444492.1 or YP_446342.1.

Subsystem: Transport, Outer Membrane Porin